# Protein translocation > endoplasmic reticulum > co-translational insertion system > accessory component Sec63

Organism: Elaeis guineensis
Source: MapMan bin assignment (PLAZA 5.0)

Genes assigned to this bin (2):
- p5.00_sc00039_p0164
- p5.00_sc00060_p0105

Identifier: 23.3.1.5
Parent bin: Protein translocation > endoplasmic reticulum > co-translational insertion system
